Riboflavin biosynthesis in Rhizophagus irregularis DAOM 181602=DAOM 197198

Class: Cofactor biosynthesis. Proteins placed by automatic annotation (unreviewed entries).

Sub-pathway: 2-hydroxy-3-oxobutyl phosphate from D-ribulose 5-phosphate
Step 1 of 1: 3,4-dihydroxy-2-butanone-4-phosphate synthase (EC 4.1.99.12). Genes: GLOIN_2v1752584 (U9U2D4)
  D-ribulose 5-phosphate = (2S)-2-hydroxy-3-oxobutyl phosphate + formate + H(+) [RHEA:18457]

Sub-pathway: riboflavin from 2-hydroxy-3-oxobutyl phosphate and 5-amino-6-(D-ribitylamino)uracil
Step 1 of 2: 6,7-dimethyl-8-ribityllumazine synthase (EC 2.5.1.78). Genes: GLOIN_2v1694797 (U9U7Q3)
  (2S)-2-hydroxy-3-oxobutyl phosphate + 5-amino-6-(D-ribitylamino)uracil = 6,7-dimethyl-8-(1-D-ribityl)lumazine + phosphate + 2 H2O + H(+) [RHEA:26152]

Not placed at a step:
Member: 2,5-diamino-6-(ribosylamino)-4(3H)-pyrimidinone 5'-phosphate reductase (EC 1.1.1.302). Genes: GLOIN_2v1689243 (A0A2P4PCJ9)
  2,5-diamino-6-(1-D-ribitylamino)pyrimidin-4(3H)-one 5'-phosphate + NADP(+) = 2,5-diamino-6-(1-D-ribosylamino)pyrimidin-4(3H)-one 5'-phosphate + NADPH + H(+) [RHEA:27278]
  2,5-diamino-6-(1-D-ribitylamino)pyrimidin-4(3H)-one 5'-phosphate + NAD(+) = 2,5-diamino-6-(1-D-ribosylamino)pyrimidin-4(3H)-one 5'-phosphate + NADH + H(+) [RHEA:27274]
